Molybdopterin biosynthesis in Sandarakinorhabdus cyanobacteriorum

Class: Cofactor biosynthesis. Proteins placed by automatic annotation (unreviewed entries).

Member: molybdopterin synthase (EC 2.8.1.12). Genes: CHU93_02490 (A0A255YXS3)
  2 [molybdopterin-synthase sulfur-carrier protein]-C-terminal-Gly-aminoethanethioate + cyclic pyranopterin phosphate + H2O = molybdopterin + 2 [molybdopterin-synthase sulfur-carrier protein]-C-terminal Gly-Gly + 2 H(+) [RHEA:26333]
Member: molybdopterin molybdotransferase (EC 2.10.1.1). Genes: CHU93_08975 (A0A255YHC7)
  adenylyl-molybdopterin + molybdate = Mo-molybdopterin + AMP + H(+) [RHEA:35047]
Member: GTP 3',8-cyclase (EC 4.1.99.22). Genes: moaA (CHU93_00340, A0A255Z8F6)
  GTP + AH2 + S-adenosyl-L-methionine = (8S)-3',8-cyclo-7,8-dihydroguanosine 5'-triphosphate + 5'-deoxyadenosine + L-methionine + A + H(+) [RHEA:49576]
Member: cyclic pyranopterin monophosphate synthase (EC 4.6.1.17). Genes: moaC (CHU93_08980, A0A255YHN4)
  (8S)-3',8-cyclo-7,8-dihydroguanosine 5'-triphosphate = cyclic pyranopterin phosphate + diphosphate [RHEA:49580]
Other members. Genes: moaB (CHU93_08220, A0A255YJR3)
